phytyl diphosphate biosynthesis

Organism: Triticum urartu
Source: WheataCyc enzyme list, placed on PMN pathways by enzyme name (computationally predicted pathway/genome database)

Reactions in order:
1. geranylgeranyl diphosphate + NADPH + H+ => dihydrogeranylgeranyl diphosphate + NADP+ (EC 1.3.1; RXN-7658)
   enzyme: geranylgeranyl diphosphate reductase, encoded by TuG1812G0600003334.01
2. dihydrogeranylgeranyl diphosphate + NADPH + H+ => tetrahydrogeranylgeranyl diphosphate + NADP+ (EC 1.3.1; RXN-7659)
   no enzyme is linked to this step in the database
3. tetrahydrogeranylgeranyl diphosphate + NADPH + H+ => phytyl diphosphate + NADP+ (EC 1.3.1; RXN-7660)
   no enzyme is linked to this step in the database

Genes (1): TuG1812G0600003334.01

Identifier: PWY-5063
Synonyms: phytyl pyrophosphate biosynthesis; phytyl-PP biosynthesis
Pathway class: Phytyl Diphosphate Biosynthesis
Part of: superpathway of phylloquinol biosynthesis
Linked pathways: phytyl diphosphate -> chlorophyll a biosynthesis I -> vitamin E biosynthesis (tocopherols) -> phylloquinol biosynthesis
Evidence in the reference record: author statement, computational
References: PMID 15568974

Summary (from the reference record of this pathway):
General information: The phytyl chain is an essential component in the structure of the diverse group of prenyllipids such as chlorophylls, tocopherols and phylloquinone [PMID 9492312]. The phytyl chain allows for the insertion of those compounds into the hydrophobic core of membranes such as the plastid membrane of chloroplasts and etioplasts. Two date, in the case of the formation of chlorophylls, two pathways of prenylation have been considered: a) the first concerns the prenylation of chlorophyllide a with geranylgeranyl diphosphate (GGPP) to form geranylgeranyl-chlorophyllide a, this latter being then converted through several successive steps of reduction to form chlorophyll a (see chlorophyll a biosynthesis II), and b) the second first converts geranylgeranyl diphosphate to phytyl diphosphate (phyPP, this pathway), this latter compound being prenylated to chlorophyllide a to form chlorophyll a. The former route was detected in plant etioplasts [PMID 7408876], whilst the second was reported in chloroplasts (where tocopherol [PMID 7447462] and phylloquinone [PMID 7274213] also appear to be using route of prenylation using preformed phyPP). Enzyme information: In Arabidopsis thaliana a multifunctional enzyme was shown to be able to catalyze the multiple reduction steps in both routes: GGPP to phyPP as well as GG-chlorophyllide a to chlorophyll a [PMID 9492312].
